Oxidative phosphorylation in Massilia forsythiae

Class: Energy metabolism. Proteins placed by automatic annotation (unreviewed entries).

Member: cytochrome-c oxidase (EC 7.1.1.9). Genes: ctaD (HH212_05635, A0A7Z2VUX1), ctaD (HH212_19075, A0A7Z2VZ68), ctaD (HH212_03855, A0A7Z2ZRK8)
  4 Fe(II)-[cytochrome c] + O2 + 8 H(+)(in) = 4 Fe(III)-[cytochrome c] + 2 H2O + 4 H(+)(out) [RHEA:11436]
